Myo-inositol degradation into acetyl-CoA in Gracilibacillus dipsosauri

Class: Polyol metabolism. Proteins placed by automatic annotation (unreviewed entries).

Sub-pathway: acetyl-CoA from myo-inositol
Step 2 of 7: myo-inosose-2 dehydratase (EC 4.2.1.44). Genes: iolE (DLJ74_03110, A0A317L816)
  scyllo-inosose = 3D-3,5/4-trihydroxycyclohexane-1,2-dione + H2O [RHEA:14065]
Step 5 of 7: 5-dehydro-2-deoxygluconokinase (EC 2.7.1.92). Genes: iolC (DLJ74_03130, A0A317L396)
  5-dehydro-2-deoxy-D-gluconate + ATP = 6-phospho-5-dehydro-2-deoxy-D-gluconate + ADP + H(+) [RHEA:13497]
Step 7 of 7: methylmalonate-semialdehyde dehydrogenase (CoA acylating) (EC 1.2.1.27). Genes: mmsA (DLJ74_03120, A0A317L230)
  3-oxopropanoate + NAD(+) + CoA + H2O = hydrogencarbonate + acetyl-CoA + NADH + H(+) [RHEA:76615]
  2-methyl-3-oxopropanoate + NAD(+) + CoA + H2O = propanoyl-CoA + hydrogencarbonate + NADH + H(+) [RHEA:20804]
